Pathway: Pyruvate metabolism - Rivularia sp. PCC 7116
KEGG pathway riv00620
Organism: Rivularia sp. PCC 7116 (Prokaryotes > Bacteria > Cyanobacteriota > Rivularia)
Genes are placed on KEGG's reference pathway by orthology. The organism may not use every step.
Class: Metabolism > Carbohydrate metabolism

[Pyruvate oxidation, pyruvate => acetyl-CoA (module M00307, complete in this genome)]
1. Pyruvate + Thiamin diphosphate => 2-(alpha-Hydroxyethyl)thiamine diphosphate. Pyruvate + Thiamin diphosphate <=> 2-(alpha-Hydroxyethyl)thiamine diphosphate + CO2 (R00014, EC 1.2.4.1). Catalysed by pyruvate dehydrogenase E1 component subunit alpha: Riv7116_0441; pyruvate dehydrogenase E1 component subunit beta: Riv7116_1613.
2. 2-(alpha-Hydroxyethyl)thiamine diphosphate + Enzyme N6-(lipoyl)lysine <=> [Dihydrolipoyllysine-residue acetyltransferase] S-acetyldihydrolipoyllysine + Thiamin diphosphate (R03270, EC 1.2.4.1). Catalysed by pyruvate dehydrogenase E1 component subunit alpha: Riv7116_0441; pyruvate dehydrogenase E1 component subunit beta: Riv7116_1613.
3. [Dihydrolipoyllysine-residue acetyltransferase] S-acetyldihydrolipoyllysine <=> Acetyl-CoA + Enzyme N6-(dihydrolipoyl)lysine. Acetyl-CoA + Enzyme N6-(dihydrolipoyl)lysine <=> CoA + [Dihydrolipoyllysine-residue acetyltransferase] S-acetyldihydrolipoyllysine (R02569, EC 2.3.1.12). Catalysed by pyruvate dehydrogenase E2 component (dihydrolipoyllysine-residue acetyltransferase): Riv7116_2850.
Alternative to steps 1-3: Pyruvate => Acetyl-CoA. Pyruvate + CoA + NAD+ <=> Acetyl-CoA + CO2 + NADH + H+ (R00209, EC 1.2.1.104). Catalysed by pyruvate dehydrogenase E1 component subunit alpha: Riv7116_0441; pyruvate dehydrogenase E1 component subunit beta: Riv7116_1613; dihydrolipoyl dehydrogenase: Riv7116_4373; pyruvate dehydrogenase E2 component (dihydrolipoyllysine-residue acetyltransferase): Riv7116_2850. Alternatively: 2 Reduced ferredoxin + Acetyl-CoA + CO2 + 2 H+ <=> 2 Oxidized ferredoxin + Pyruvate + CoA (R01196, EC 1.2.7.1). Catalysed by pyruvate-ferredoxin/flavodoxin oxidoreductase: Riv7116_3394. Alternatively: Pyruvate + CoA + Oxidized flavodoxin <=> Acetyl-CoA + CO2 + Reduced flavodoxin (R10866, EC 1.2.8.1). Catalysed by pyruvate-ferredoxin/flavodoxin oxidoreductase: Riv7116_3394.
4. Enzyme N6-(dihydrolipoyl)lysine <=> Enzyme N6-(lipoyl)lysine. Enzyme N6-(dihydrolipoyl)lysine + NAD+ <=> Enzyme N6-(lipoyl)lysine + NADH + H+ (R07618, EC 1.8.1.4). Catalysed by dihydrolipoyl dehydrogenase: Riv7116_4373.

[Further reactions]
Phosphoenolpyruvate => Oxaloacetate. Orthophosphate + Oxaloacetate <=> H2O + Phosphoenolpyruvate + CO2 (R00345, EC 4.1.1.31). Catalysed by phosphoenolpyruvate carboxylase: Riv7116_1977.
Acetyl phosphate <=> Acetate. ATP + Acetate <=> ADP + Acetyl phosphate (R00315, EC 2.7.2.1). Catalysed by acetate kinase: Riv7116_3089.
Pyruvate <=> Phosphoenolpyruvate. ATP + Pyruvate + H2O <=> AMP + Phosphoenolpyruvate + Orthophosphate (R00199, EC 2.7.9.2). Catalysed by pyruvate, water dikinase: Riv7116_1209, Riv7116_2407, Riv7116_4676.
Phosphoenolpyruvate => Pyruvate. ATP + Pyruvate <=> ADP + Phosphoenolpyruvate (R00200, EC 2.7.1.40). Catalysed by pyruvate kinase: Riv7116_2017, Riv7116_3044, Riv7116_5925.
Acetyl phosphate => Acetate. Acetyl phosphate + H2O <=> Acetate + Orthophosphate (R00317, EC 3.6.1.7). Catalysed by acylphosphatase: Riv7116_4113.
Acetate <=> Acetyl adenylate. ATP + Acetate <=> Diphosphate + Acetyl adenylate (R00316, EC 6.2.1.1). Catalysed by acetyl-CoA synthetase: Riv7116_0169.
Acetyl adenylate <=> Acetyl-CoA. Acetyl adenylate + CoA <=> AMP + Acetyl-CoA (R00236, EC 6.2.1.1). Catalysed by acetyl-CoA synthetase: Riv7116_0169.
Acetyl-CoA => (R)-2-Hydroxybutane-1,2,4-tricarboxylate. Acetyl-CoA + H2O + 2-Oxoglutarate <=> (R)-2-Hydroxybutane-1,2,4-tricarboxylate + CoA (R00271, EC 2.3.3.14). Catalysed by homocitrate synthase NifV: Riv7116_6370.
(S)-Malate <=> Pyruvate. (S)-Malate + NAD+ <=> Pyruvate + CO2 + NADH + H+ (R00214, EC 1.1.1.38). Catalysed by malate dehydrogenase (oxaloacetate-decarboxylating): Riv7116_1969.
Acetyl-CoA => Malonyl-CoA. ATP + Acetyl-CoA + HCO3- <=> ADP + Orthophosphate + Malonyl-CoA (R00742, EC 6.4.1.2). Catalysed by acetyl-CoA carboxylase, biotin carboxylase subunit: Riv7116_0661; acetyl-CoA carboxylase carboxyl transferase subunit alpha: Riv7116_3792; acetyl-CoA carboxylase carboxyl transferase subunit beta: Riv7116_0427; acetyl-CoA carboxylase biotin carboxyl carrier protein: Riv7116_6472.
Acetyl-CoA => alpha-Isopropylmalate. alpha-Isopropylmalate + CoA <=> Acetyl-CoA + 3-Methyl-2-oxobutanoic acid + H2O (R01213, EC 2.3.3.13). Catalysed by 2-isopropylmalate synthase: Riv7116_0014, Riv7116_0526, Riv7116_2356.
(R)-Lactate <=> Pyruvate. (R)-Lactate + NAD+ <=> Pyruvate + NADH + H+ (R00704, EC 1.1.1.28). Catalysed by D-lactate dehydrogenase: Riv7116_2019.
Phosphoenolpyruvate => Pyruvate. Nucleoside triphosphate + Pyruvate <=> NDP + Phosphoenolpyruvate (R02320, EC 2.7.1.40). Catalysed by pyruvate kinase: Riv7116_2017, Riv7116_3044, Riv7116_5925.
(S)-Lactate => Pyruvate. (S)-Lactate + 2 Ferricytochrome c <=> Pyruvate + 2 Ferrocytochrome c + 2 H+ (R00196, EC 1.1.2.3). Catalysed by L-lactate dehydrogenase (cytochrome): Riv7116_2941.
Ethanol <=> Acetaldehyde. Ethanol + NADP+ <=> Acetaldehyde + NADPH + H+ (R00746, EC 1.1.1.2). Catalysed by alcohol/geraniol dehydrogenase (NADP+): Riv7116_2823.
Acetaldehyde <=> Acetate. Acetaldehyde + NAD+ + H2O <=> Acetate + NADH + H+ (R00710, EC 1.2.1.3). Catalysed by aldehyde dehydrogenase (NAD+): Riv7116_0631, Riv7116_5722.
Ethanol <=> Acetaldehyde. Ethanol + NAD+ <=> Acetaldehyde + NADH + H+ (R00754, EC 1.1.1.1). Catalysed by S-(hydroxymethyl)glutathione dehydrogenase / alcohol dehydrogenase: Riv7116_2024.
(R)-S-Lactoylglutathione => (R)-Lactate. (R)-S-Lactoylglutathione + H2O <=> Glutathione + (R)-Lactate (R01736, EC 3.1.2.6). Catalysed by hydroxyacylglutathione hydrolase: Riv7116_5695.
(R)-S-Lactoylglutathione <=> Methylglyoxal. (R)-S-Lactoylglutathione <=> Glutathione + Methylglyoxal (R02530, EC 4.4.1.5). Catalysed by lactoylglutathione lyase: Riv7116_2248, Riv7116_6569.

[Compounds on the reference map, across all species]
Pyruvate; Acetyl-CoA; Acetate; Oxaloacetate; Succinate; Formate; Thiamin diphosphate; Phosphoenolpyruvate; Malonyl-CoA; Acetaldehyde; Fumarate; (S)-Malate; (S)-Lactate; Acetyl phosphate; (R)-Lactate; Acetoacetyl-CoA; (S)-Lactaldehyde; Ethanol; Methylglyoxal; (R)-Lactaldehyde; (R)-2-Hydroxybutane-1,2,4-tricarboxylate; (R)-2-Ethylmalate; alpha-Isopropylmalate; Acetylenedicarboxylate; (R)-S-Lactoylglutathione; 2-Hydroxyethylenedicarboxylate; 2-(alpha-Hydroxyethyl)thiamine diphosphate; Acetyl adenylate; 2-Propylmalate; Enzyme N6-(lipoyl)lysine; Enzyme N6-(dihydrolipoyl)lysine; [Dihydrolipoyllysine-residue acetyltransferase] S-acetyldihydrolipoyllysine

[Modules complete in this genome]
Pyruvate oxidation, pyruvate => acetyl-CoA (M00307)

[Related pathways]
Glycolysis / Gluconeogenesis; Citrate cycle (TCA cycle); Fatty acid biosynthesis; Alanine, aspartate and glutamate metabolism; Glycine, serine and threonine metabolism; Valine, leucine and isoleucine biosynthesis; Lysine biosynthesis; Glyoxylate and dicarboxylate metabolism; Propanoate metabolism; Butanoate metabolism; Nicotinate and nicotinamide metabolism
